A KEGG organism pathway
Organism: Tissierella sp. MB52-C2 (Prokaryotes > Bacteria > other Bacillota > Tissierella)
Projected from a reference pathway through KEGG orthologs, so not all of it need apply to this organism.

Reactions
* L-Selenocysteine => L-Alanine + Hydrogen selenide. L-Selenocysteine + Reduced acceptor <=> Hydrogen selenide + L-Alanine + Acceptor (R03599, EC 4.4.1.16). Catalysed by cysteine desulfurase / selenocysteine lyase: RBU61_01035.
* Hydrogen selenide => Selenophosphoric acid. ATP + Hydrogen selenide + H2O <=> AMP + Selenophosphoric acid + Orthophosphate (R03595, EC 2.7.9.3). Catalysed by selenide, water dikinase: selD (RBU61_11270).
* L-Seryl-tRNA(Sec) + Selenophosphoric acid => L-Selenocysteinyl-tRNA(Sec). L-Seryl-tRNA(Sec) + Selenophosphoric acid <=> L-Selenocysteinyl-tRNA(Sec) + Orthophosphate (R08219, EC 2.9.1.1). Catalysed by L-seryl-tRNA(Ser) seleniumtransferase: selA (RBU61_11265).
* L-Selenocystathionine => Selenohomocysteine. L-Selenocystathionine + H2O <=> Selenohomocysteine + Ammonia + Pyruvate (R04941, EC 4.4.1.13). Catalysed by cysteine-S-conjugate beta-lyase: RBU61_00650, RBU61_06495.
* Selenohomocysteine => L-Selenomethionine. Selenohomocysteine + 5-Methyltetrahydropteroyltri-L-glutamate <=> L-Selenomethionine + Tetrahydropteroyltri-L-glutamate (R09365, EC 2.1.1.13). Catalysed by 5-methyltetrahydrofolate--homocysteine methyltransferase: RBU61_13845.
* L-Selenomethionine => Methaneselenol. L-Selenomethionine + H2O <=> Methaneselenol + Ammonia + 2-Oxobutanoate (R04770, EC 4.4.1.11). Catalysed by methionine-gamma-lyase: RBU61_10010.
* L-Selenomethionine => Selenomethionyl-tRNA(Met). ATP + L-Selenomethionine + tRNA(Met) <=> AMP + Diphosphate + Selenomethionyl-tRNA(Met) (R04773, EC 6.1.1.10). Catalysed by methionyl-tRNA synthetase: metG (RBU61_10485), metG (RBU61_15845).
* Selenite => Hydrogen selenide. Hydrogen selenide + 3 NADP+ + 3 H2O <=> Selenite + 3 NADPH + 5 H+ (R03596, EC 1.8.1.9). Catalysed by thioredoxin reductase (NADPH): trxB (RBU61_03730).
* Methylselenic acid => Methaneselenol. 2 NADPH + 2 H+ + Methylselenic acid <=> 2 NADP+ + 2 H2O + Methaneselenol (R09372, EC 1.8.1.9). Catalysed by thioredoxin reductase (NADPH): trxB.

The pathway described above: Selenocompound metabolism - Tissierella sp. MB52-C2
KEGG pathway tiz00450
Class: Metabolism > Metabolism of other amino acids
